# Naphthalene degradation - Halioglobus japonicus
KEGG pathway hja00626
Organism: Halioglobus japonicus (Prokaryotes > Bacteria > other Gammaproteobacteria > Halioglobus)
Genes are placed on KEGG's reference pathway by orthology. The organism may not use every step.
Class: Metabolism > Xenobiotics biodegradation and metabolism

Reactions
* 1-Hydroxymethylnaphthalene => 1-Naphthaldehyde. 1-Hydroxymethylnaphthalene + NAD+ <=> 1-Naphthaldehyde + NADH + H+ (R06917, EC 1.1.1.1). Catalysed by S-(hydroxymethyl)glutathione dehydrogenase / alcohol dehydrogenase: BST95_14095.
* (2-Naphthyl)methanol => 2-Naphthaldehyde. (2-Naphthyl)methanol + NAD+ <=> 2-Naphthaldehyde + NADH + H+ (R06927, EC 1.1.1.1). Catalysed by S-(hydroxymethyl)glutathione dehydrogenase / alcohol dehydrogenase: BST95_14095.
